One subsystem of 1348632.3 (emmamglass/ProbioticsAndWomensHealth), a genome-scale metabolic model of Pseudolactococcus plantarum NBRC 100936: 7 reactions and 9 genes.
The model file names no subsystems; reactions are grouped by the subsystem or pathway that their identifiers have in BiGG, VMH, KEGG or MetaCyc, so a group may be only a fragment of its pathway.
Gene identifiers with a prefix, such as salu:DC74_7706, appear to be sequence matches in KEGG and can belong to other species.

- mql7 + NADH + H+ <-> Menaquinol + NAD in the cytosol. Nadh:Menaquinone Oxidoreductase (EC 1.6.5.2), encoded by salu:DC74_7706 or lpk:LACPI_2046 or rsp:RSP_3025 or lgz:NCTC10812_00021.
- L-Tyrosine + 2-Oxoglutarate <-> p-hydroxyphenylpyruvate + L-Glutamate in the cytosol. Tyrosine Transaminase (EC 2.6.1.1, 2.6.1.5, 2.6.1.57), encoded by lrn:CMV25_05280 or mdv:C5Q96_00430 or lrn:CMV25_03430.
- 1-4-Dihydroxy-2-naphthoate + Phytyl diphosphate -> Demethylphylloquinone + CO2 + PPi + 2 H+ in the cytosol. rxn04673 (EC 2.5.1.-), encoded by lpk:LACPI_1899.
- 2-Octaprenyl-3-methyl-5-hydroxy-6-methoxy-1,4-benzoquinone + S-Adenosyl-L-methionine <-> Ubiquinone-8 + S-Adenosyl-homocysteine + 3 H+ in the cytosol. R05614 (EC 2.1.1.64), encoded by dori:FH5T_20365.
- 2-Octaprenyl-6-hydroxyphenol + S-Adenosyl-L-methionine <-> 2-Octaprenyl-6-methoxyphenol + S-Adenosyl-homocysteine + H+ in the cytosol. S-Adenosyl-L-Methionine:3-(All-Trans-Octaprenyl)Benzene-1,2-Diol 2-O-Methyltransferase (EC 2.1.1.222), encoded by dori:FH5T_20365.
- 3-Polyprenylcatechol + S-Adenosyl-L-methionine <-> 2-Polyprenyl-6-methoxyphenol + S-Adenosyl-homocysteine + H+ in the cytosol. S-Adenosyl-L-Methionine:3-Polyprenylcatechol 1-O-Methyltransferase; (EC 2.1.1.-, 2.1.1.222), encoded by dori:FH5T_20365.
- 2-Polyprenyl-3-methyl-5-hydroxy-6-methoxy-1,4-benzoquinone + S-Adenosyl-L-methionine <-> Q + S-Adenosyl-homocysteine in the cytosol. R08781 (EC 2.1.1.114, 2.1.1.64), encoded by dori:FH5T_20365.

Genes: salu:DC74_7706, lpk:LACPI_2046, rsp:RSP_3025, lgz:NCTC10812_00021, lrn:CMV25_05280, mdv:C5Q96_00430, lrn:CMV25_03430, lpk:LACPI_1899, dori:FH5T_20365

Subsystem: Ubiquinone and other terpenoid-quinone biosynthesis